# Glioma - Camelus bactrianus (Bactrian camel)
KEGG pathway cbai05214
Organism: Camelus bactrianus (Bactrian camel) (Eukaryotes > Animals > Mammals > Artiodactyla)
Derived from the reference map by orthology, which does not show that the pathway is active here.
Class: Human Diseases > Cancer: specific types

Interactions and regulation (reference wiring, genes placed by orthology)
* EGF activates EGFR.
* EGFR activates PLCG1/PLCG2 and SHC1 group (SHC1, SHC2, SHC3, SHC4) by phosphorylation.
* EGFR activates PIK3CA group (PIK3CA, PIK3CB, PIK3CD, PIK3R1, PIK3R3, PIK3R2).
* PLCG1/PLCG2 activates D-myo-Inositol 1,4,5-trisphosphate and Diacylglycerol.
* Diacylglycerol activates PRKCA/PRKCB/PRKCG.
* PRKCA/PRKCB/PRKCG indirectly activates HRAS/KRAS/NRAS.
* HRAS/KRAS/NRAS activates BRAF/RAF1/ARAF and PIK3CA group.
* PIK3CA group activates Phosphatidylinositol-3,4,5-trisphosphate.
* Phosphatidylinositol-3,4,5-trisphosphate activates AKT2/AKT1/AKT3.
* AKT2/AKT1/AKT3 activates MTOR by phosphorylation.
* BRAF/RAF1/ARAF activates MAP2K1/MAP2K2 by phosphorylation.
* MAP2K1/MAP2K2 activates MAPK1/MAPK3 by phosphorylation.
* SHC1 group activates GRB2.
* GRB2 activates SOS2/SOS1.
* SOS2/SOS1 activates HRAS/KRAS/NRAS.
* TGFA activates EGFR.
* PDGFA/PDGFB activates PDGFRA/PDGFRB.
* PDGFRA/PDGFRB activates PLCG1/PLCG2 and SHC1 group by phosphorylation.
* PDGFRA/PDGFRB activates PIK3CA group.
* IGF1 activates IGF1R.
* IGF1R activates PLCG1/PLCG2 and SHC1 group by phosphorylation.
* IGF1R activates PIK3CA group.
* Calcium cation activates CALM3 group (CALM3, CALML4, CALML6, CALM2, CALM1, 105074723 [CALM]) and PRKCA/PRKCB/PRKCG.
* CALM3 group activates CAMK1G group (CAMK1G, CAMK1, CAMK1D, CAMK2D, CAMK2A, CAMK2G, CAMK2B, CAMK4).
* CAMK1G group indirectly activates HRAS/KRAS/NRAS.
* MDM2 inhibits TP53.
* TP53 induces expression of CDKN1A.
* CDKN1A inhibits the complex of CCND1 + CDK4/CDK6.
* The complex of CCND1 + CDK4/CDK6 phosphorylates RB1.
* RB1 dissociates from E2F1/E2F2/E2F3.
* PTEN has lost its interaction with Phosphatidylinositol-3,4,5-trisphosphate.
* D-myo-Inositol 1,4,5-trisphosphate activates PLCG1/PLCG2.
* TP53 has lost its interaction with CDKN1A, GADD45G/GADD45A/GADD45B, BAX, BAK1, DDB2 and POLK.
* The complex of CCND1 + CDK4/CDK6 phosphorylates RB1.

Genes
* PIK3CA (105063312): LOW QUALITY PROTEIN: phosphatidylinositol 4,5-bisphosphate 3-kinase catalytic subunit alpha isoform [K00922; EC 2.7.1.153]
* PIK3CB (105066839): LOW QUALITY PROTEIN: phosphatidylinositol 4,5-bisphosphate 3-kinase catalytic subunit beta isoform [K00922; EC 2.7.1.153]
* PIK3CD (105071167): LOW QUALITY PROTEIN: phosphatidylinositol 4,5-bisphosphate 3-kinase catalytic subunit delta isoform [K00922; EC 2.7.1.153]
* PTEN (105081861): phosphatidylinositol 3,4,5-trisphosphate 3-phosphatase and dual-specificity protein phosphatase PTEN [K01110; EC 3.1.3.16, 3.1.3.48, 3.1.3.67]
* PLCG1 (105071939): 1-phosphatidylinositol 4,5-bisphosphate phosphodiesterase gamma-1 [K01116; EC 3.1.4.11]
* CDK4 (105062140): cyclin-dependent kinase 4 [K02089; EC 2.7.11.22]
* CDK6 (105083000): cyclin-dependent kinase 6 [K02091; EC 2.7.11.22]
* BAX (105062612): apoptosis regulator BAX isoform X1 [K02159]
* CALM3 (105062547): calmodulin [K02183]
* CALML4 (105069522): calmodulin-like protein 4 [K02183]
* CALML6 (105071194): LOW QUALITY PROTEIN: calmodulin-like protein 6 [K02183]
* 105074723: calmodulin-like [K02183]
* CALM2 (105079032): calmodulin [K02183]
* CALM1 (105079857): calmodulin [K02183]
* PIK3R1 (105064416): phosphatidylinositol 3-kinase regulatory subunit alpha [K02649]
* PIK3R3 (105065663): phosphatidylinositol 3-kinase regulatory subunit gamma [K02649]
* PIK3R2 (105082679): phosphatidylinositol 3-kinase regulatory subunit beta [K02649]
* PRKCA (105063941): protein kinase C alpha type [K02677; EC 2.7.11.13]
* HRAS (105069943): GTPase HRas isoform X1 [K02833]
* SOS2 (105078489): son of sevenless homolog 2 [K03099]
* SOS1 (105078987): son of sevenless homolog 1 [K03099]
* POLK (105064372): DNA polymerase kappa [K03511; EC 2.7.7.7]
* EGF (105067960): pro-epidermal growth factor isoform X1 [K04357]
* PDGFA (105077813): platelet-derived growth factor subunit A [K04359]
* EGFR (105067674): epidermal growth factor receptor [K04361; EC 2.7.10.1]
* PDGFRA (105077672): platelet-derived growth factor receptor alpha [K04363; EC 2.7.10.1]
* GRB2 (105065653): growth factor receptor-bound protein 2 [K04364]
* BRAF (105063019): serine/threonine-protein kinase B-raf [K04365; EC 2.7.11.1]
* RAF1 (105067475): RAF proto-oncogene serine/threonine-protein kinase isoform X1 [K04366; EC 2.7.11.1]
* MAP2K1 (105069422): dual specificity mitogen-activated protein kinase kinase 1 [K04368; EC 2.7.12.2]
* MAP2K2 (105078209): dual specificity mitogen-activated protein kinase kinase 2 [K04369; EC 2.7.12.2]
* MAPK1 (105069349): mitogen-activated protein kinase 1 [K04371; EC 2.7.11.24]
* MAPK3 (105082839): mitogen-activated protein kinase 3 [K04371; EC 2.7.11.24]
* GADD45G (105065425): growth arrest and DNA damage-inducible protein GADD45 gamma [K04402]
* GADD45A (105075552): growth arrest and DNA damage-inducible protein GADD45 alpha [K04402]
* GADD45B (105078165): growth arrest and DNA damage-inducible protein GADD45 beta [K04402]
* TP53 (105077515): cellular tumor antigen p53 [K04451]
* AKT2 (105062855): RAC-beta serine/threonine-protein kinase [K04456; EC 2.7.11.1]
* AKT1 (105079975): RAC-alpha serine/threonine-protein kinase [K04456; EC 2.7.11.1]
* AKT3 (105083596): RAC-gamma serine/threonine-protein kinase [K04456; EC 2.7.11.1]
* CCND1 (105070367): G1/S-specific cyclin-D1 [K04503]
* CAMK2D (105067142): calcium/calmodulin-dependent protein kinase type II subunit delta [K04515; EC 2.7.11.17]
* CAMK2A (105074295): calcium/calmodulin-dependent protein kinase type II subunit alpha isoform X1 [K04515; EC 2.7.11.17]
* CAMK2G (105075360): calcium/calmodulin-dependent protein kinase type II subunit gamma [K04515; EC 2.7.11.17]
* CAMK2B (105080692): calcium/calmodulin-dependent protein kinase type II subunit beta [K04515; EC 2.7.11.17]
* IGF1R (105075161): insulin-like growth factor 1 receptor [K05087; EC 2.7.10.1]
* PDGFRB (105074292): platelet-derived growth factor receptor beta [K05089; EC 2.7.10.1]
* IGF1 (105075052): insulin-like growth factor I isoform X1 [K05459]
* PLCG2 (105078942): 1-phosphatidylinositol 4,5-bisphosphate phosphodiesterase gamma-2 isoform X1 [K05859; EC 3.1.4.11]
* CAMK4 (105082027): calcium/calmodulin-dependent protein kinase type IV [K05869; EC 2.7.11.17]
* SHC1 (105068173): SHC-transforming protein 1 isoform X1 [K06279]
* RB1 (105066145): retinoblastoma-associated protein [K06618]
* E2F3 (105061681): transcription factor E2F3 [K06620]
* CDKN1A (105064166): cyclin-dependent kinase inhibitor 1 [K06625]
* MDM2 (105081337): E3 ubiquitin-protein ligase Mdm2 isoform X1 [K06643; EC 2.3.2.27]
* MTOR (105070974): serine/threonine-protein kinase mTOR [K07203; EC 2.7.11.1]
* KRAS (105062297): GTPase KRas [K07827]
* NRAS (105079555): GTPase NRas [K07828]
* TGFA (105075786): protransforming growth factor alpha [K08774]
* CAMK1G (105064502): calcium/calmodulin-dependent protein kinase type 1G isoform X1 [K08794; EC 2.7.11.17]
* CAMK1 (105067434): calcium/calmodulin-dependent protein kinase type 1 [K08794; EC 2.7.11.17]
* CAMK1D (105067998): calcium/calmodulin-dependent protein kinase type 1D [K08794; EC 2.7.11.17]
* ARAF (105079376): LOW QUALITY PROTEIN: serine/threonine-protein kinase A-Raf [K08845; EC 2.7.11.1]
* E2F2 (105071122): transcription factor E2F2 [K09389]
* DDB2 (105076453): LOW QUALITY PROTEIN: DNA damage-binding protein 2 [K10140]
* BAK1 (105064215): bcl-2 homologous antagonist/killer isoform X1 [K14021]
* PDGFB (105073106): platelet-derived growth factor subunit B [K17386]
* SHC2 (105078342): SHC-transforming protein 2 [K17447]
* SHC3 (105065419): SHC-transforming protein 3 [K17448]
* SHC4 (105077007): SHC-transforming protein 4 [K17449]
* E2F1 (105073627): transcription factor E2F1 [K17454]
* PRKCB (105073669): LOW QUALITY PROTEIN: protein kinase C beta type [K19662; EC 2.7.11.13]
* PRKCG (105074322): protein kinase C gamma type [K19663; EC 2.7.11.13]
